Organism: Thermus oshimai JL-2. Proteins placed by automatic annotation (unreviewed entries).

Other members. Genes: efp (Theos_1489, K7RJA6)

Pathway: polypeptide chain elongation (protein biosynthesis) in Thermus oshimai JL-2.
